# Nitrogen metabolism - Campylobacter molothri
KEGG pathway cmol00910
Organism: Campylobacter molothri (Prokaryotes > Bacteria > Campylobacterota > Campylobacter)
Derived from the reference map by orthology, which does not show that the pathway is active here.
Only part of this genome's gene assignments is listed here.
Class: Metabolism > Energy metabolism

The biological process of the nitrogen cycle is a complex interplay among different microorganisms catalyzing different reactions, where nitrogen is found in various oxidation states ranging from +5 in nitrate to -3 in ammonia. The core nitrogen cycle involves four reduction pathways and two oxidation pathways. Nitrogen fixation is the process of reducing atmospheric molecular nitrogen to ammonia, a biologically useful reduced form incorporated into amino acids and other vital compounds. The ability of fixing atmospheric nitrogen by the nitrogenase enzyme complex is present in restricted prokaryotes (diazotrophs). The other reduction pathways are assimilatory nitrate reduction and dissimilatory nitrate reduction both for conversion to ammonia, and denitrification. Denitrification is a respiration in which nitrate or nitrite is reduced as a terminal electron acceptor under low oxygen or anoxic conditions, producing gaseous nitrogen compounds (N2, NO and N2O) to the atmosphere. The two oxidation pathways are nitrification and anaerobic ammonium oxidation (anammox). Nitrification is the oxidation of ammonia (NH3) with oxygen into nitrite followed by the oxidation of nitrite into nitrate. The first step is performed by ammonia-oxidizing microorganisms (e.g., Nitrosomonas and Nitrosococcus) and the second step by nitrite-oxidizing microorganisms (e.g., Nitrobacter). Anammox is a biochemical process of oxidizing ammonium (NH4+) into dinitrogen gas (N2) using nitrite as an electron acceptor. It occurs in the anammoxosome, a membrane bound compartment inside the cytoplasm, of anammox bacteria (e.g., Planctomycetes).

## Dissimilatory nitrate reduction, nitrate => ammonia (module M00530, complete in this genome)
(1) Nitrate => Nitrite. Nitrite + Acceptor + H2O <=> Nitrate + Reduced acceptor (R00798, EC 1.7.99.-). Catalysed by nitrate reductase (cytochrome): napA (CMOL_0679); nitrate reductase (cytochrome), electron transfer subunit: napB (CMOL_0676). Alternatively: 2 Ferrocytochrome + Nitrate <=> 2 Ferricytochrome + Nitrite + H2O (R03071, EC 1.9.6.1). Catalysed by nitrate reductase (cytochrome): napA.
(2) Nitrite => Ammonia. Ammonia + 2 H2O + 6 Ferricytochrome c <=> Nitrite + 6 Ferrocytochrome c + 6 H+ (R05712, EC 1.7.2.2). Catalysed by nitrite reductase (cytochrome c-552): nrfA (CMOL_0997); cytochrome c nitrite reductase small subunit: nrfH (CMOL_0998).

## Further reactions
* Ammonia => L-Glutamine. ATP + L-Glutamate + Ammonia <=> ADP + Orthophosphate + L-Glutamine (R00253, EC 6.3.1.2). Catalysed by glutamine synthetase: glnA (CMOL_0449).
* L-Glutamate <=> Ammonia. L-Glutamate + NADP+ + H2O <=> 2-Oxoglutarate + Ammonia + NADPH + H+ (R00248, EC 1.4.1.13). Catalysed by glutamate synthase (NADPH) large chain: gltB (CMOL_0008).
* L-Glutamine => L-Glutamate. 2 L-Glutamate + NADP+ <=> L-Glutamine + 2-Oxoglutarate + NADPH + H+ (R00114, EC 1.4.1.13). Catalysed by glutamate synthase (NADPH) large chain: gltB.
* 2-Nitropropane => Nitrite. Ethylnitronate + Oxygen + Reduced FMN <=> Acetaldehyde + Nitrite + FMN + H2O (R00025, EC 1.13.12.16). Catalysed by nitronate monooxygenase: npd (CMOL_0361).
* Nitrile => Ammonia. Nitrile + 2 H2O <=> Carboxylate + Ammonia (R00540, EC 3.5.5.1). Catalysed by nitrilase: CMOL_0762.

## Modules complete in this genome
* Dissimilatory nitrate reduction, nitrate => ammonia (M00530)
